# Phytohormone action > abscisic acid > perception and signalling > receptor activities

Organism: Phyllostachys edulis
Source: MapMan bin assignment (PLAZA 5.0)

Phytohormone action > abscisic acid > perception and signalling > receptor activities > cytoplasm-localized receptor complex (27):
- PH02Gene12893
- PH02Gene19017
- PH02Gene39314
- PH02Gene05053
- PH02Gene36902
- PH02Gene21470
- PH02Gene37114
- PH02Gene05886
- PH02Gene12940
- PH02Gene33954
- PH02Gene24567
- PH02Gene17271
- PH02Gene33463
- PH02Gene28290
- PH02Gene38403
- PH02Gene19218
- PH02Gene42310
- PH02Gene00033
- PH02Gene39925
- PH02Gene03652
- PH02Gene45311
- PH02Gene51508
- PH02Gene16833
- PH02Gene36538
- PH02Gene49918
- PH02Gene33357
- PH02Gene33575

Phytohormone action > abscisic acid > perception and signalling > receptor activities > recruitment factor (CAR) (4):
PH02Gene46817, PH02Gene38604, PH02Gene24399, PH02Gene43026

Phytohormone action > abscisic acid > perception and signalling > receptor activities > regulatory phosphatase positive regulator (EAR1) (2):
PH02Gene03457, PH02Gene27029

Phytohormone action > abscisic acid > perception and signalling > receptor activities > plasma membrane-localized receptor (GTG) (3):
PH02Gene10191, PH02Gene02259, PH02Gene02260

Identifier: 11.1.2.1
Parent bin: Phytohormone action > abscisic acid > perception and signalling
Child terms with annotated genes: Phytohormone action > abscisic acid > perception and signalling > receptor activities > cytoplasm-localized receptor complex (27); Phytohormone action > abscisic acid > perception and signalling > receptor activities > recruitment factor (CAR) (4); Phytohormone action > abscisic acid > perception and signalling > receptor activities > regulatory phosphatase positive regulator (EAR1) (2); Phytohormone action > abscisic acid > perception and signalling > receptor activities > plasma membrane-localized receptor (GTG) (3)
